Vesicle trafficking > post-Golgi trafficking > vesicle tethering > GARP/EARP complexes > component VPS53/HIT1
Physcomitrium patens, MapMan bin assignment (PLAZA 5.0)

Identifier: 22.3.4.8.3
Parent bin: Vesicle trafficking > post-Golgi trafficking > vesicle tethering > GARP/EARP complexes

Genes assigned to this bin (2):
- LOC112276959 (vacuolar protein sorting-associated protein 53 A)
- LOC112285946 (vacuolar protein sorting-associated protein 53 A)
